Organism: Marchantia polymorpha
Source: MapMan bin assignment (PLAZA 5.0)

Genes assigned to this bin (1):
- Mapoly0081s0060

MapMan bin: Protein modification > phosphorylation > protein kinase (Aurora)
Identifier: 18.4.7
Parent bin: Protein modification > phosphorylation
